CDP-diacylglycerol biosynthesis in Bradyrhizobium cajani

Class: Phospholipid metabolism. Proteins placed by automatic annotation (unreviewed entries).

Sub-pathway: CDP-diacylglycerol from sn-glycerol 3-phosphate
Step 3 of 3: phosphatidate cytidylyltransferase (EC 2.7.7.41). Genes: GPL20_33885 (A0A844TKH4)
  a 1,2-diacyl-sn-glycero-3-phosphate + CTP + H(+) = a CDP-1,2-diacyl-sn-glycerol + diphosphate [RHEA:16229]
